Pathway: Glycerophospholipid metabolism - Allobrachymonas wangyanguii
KEGG pathway bwn00564
Organism: Allobrachymonas wangyanguii (Prokaryotes > Bacteria > Betaproteobacteria > Allobrachymonas)
The steps and any description are KEGG's general ones. This genome's genes are matched to them by orthology.
Only part of this genome's gene assignments is listed here.
Class: Metabolism > Lipid metabolism

Reactions:
* CDP-diacylglycerol => Phosphatidylglycerophosphate. CDP-diacylglycerol + sn-Glycerol 3-phosphate <=> CMP + Phosphatidylglycerophosphate (R01801, EC 2.7.8.5). Catalysed by CDP-diacylglycerol---glycerol-3-phosphate 3-phosphatidyltransferase: pgsA (ACI3EV_05350).
* Phosphatidylglycerol => Cardiolipin. 2 Phosphatidylglycerol <=> Cardiolipin + Glycerol (R07390, EC 2.7.8.-). Catalysed by cardiolipin synthase A/B: cls (ACI3EV_08335).
